Pathway: Vitamin B6 metabolism - Thermoanaerobacter kivui
KEGG pathway tki00750
Organism: Thermoanaerobacter kivui (Prokaryotes > Bacteria > Clostridia > Thermoanaerobacter)
Genes are placed on KEGG's reference pathway by orthology. The organism may not use every step.
Class: Metabolism > Metabolism of cofactors and vitamins

Reactions
- D-Ribose 5-phosphate + D-Glyceraldehyde 3-phosphate + L-Glutamine => Pyridoxal phosphate. D-Ribose 5-phosphate + D-Glyceraldehyde 3-phosphate + L-Glutamine <=> Pyridoxal phosphate + L-Glutamate + 3 H2O + Orthophosphate (R10089, EC 4.3.3.6). Catalysed by pyridoxal 5'-phosphate synthase pdxS subunit: pdxS (TKV_c07130); pyridoxal 5'-phosphate synthase pdxT subunit: pdxT (TKV_c07140).
- O-Phospho-4-hydroxy-L-threonine => 4-Hydroxy-L-threonine. O-Phospho-4-hydroxy-L-threonine + H2O <=> 4-Hydroxy-L-threonine + Orthophosphate (R05086, EC 4.2.3.1). Catalysed by threonine synthase: thrC (TKV_c23400).

Modules complete in this genome
- Pyridoxal phosphate biosynthesis, R5P + glyceraldehyde-3P + glutamine => pyridoxal-P (M00916)
